EMBL GEMs Oblitimonas alkaliphila B4199: Exchange and demand reactions
Organism: Oblitimonas alkaliphila B4199
111 reactions.

Boundary reactions, extracellular space, both ways: D-Glucose; H2O; H+; 2-Phosphoglycolate; L-Leucine; L-Alanine; Chloride; Acetoacetate; Acetaldehyde; Acetate; Choline; Cis-Aconitate; Phosphate; Ammonium; Adenine; L-Asparagine; D-Alanine; Glycine; L-Serine; L-Threonine; L-Arginine; Fe3+; L-Lysine; Potassium; L-Proline; Methanol; Butanol; Butyrate (n-C4:0); Benzoate; Calcium; Choline sulfate; Citrate; Magnesium; Mn2+; Co2+; Zinc; Succinate; Formate; Oxalate; CO2; Cu2+; Cu+; O2; L-Glutamate; Decanoate (n-C10:0); Dodecanoate (n-C12:0); D-Serine; Hexadecanoate (n-C16:0); Hexadecenoate (n-C16:1); Octadecanoate (n-C18:0); Octadecenoate (n-C18:1); Tetradecanoate (n-C14:0); Ethanesulfonate; Ethanol; H2; Fe2+; Enterochelin; Fe-enterobactin; Sn-Glycero-3-phosphoethanolamine; D-Gluconate; D-Glucuronate; Glycine betaine; Glycerol; 4-Amino-4-deoxy-L-arabinose modified core oligosaccharide lipid A (G. metallireducens, variant 1); Guanine; Hydrogen sulfide; Protoheme; 4-Hydroxyphenylacetate; Hypoxanthine; Taurine; Isobutyrate; Isocitrate; L-Isoleucine; Indole; Isethionic acid; KDO(2)-lipid (A); L-Lactate; L-Methionine; Molybdate; Methanesulfonate; NMN; Nitrite; Nitrate; Nitric oxide; Octanoate (n-C8:0); Phenylacetic acid; (R)-Pantothenate; Propionate (n-C3:0); L-Prolinylglycine; Putrescine; Pyruvate; Sulfate; L-Tryptophan; L-Tyrosine; L-Valine; Spermidine; Salmochelin-S4-Fe-III; Salmochelin-S4; Sulfur; Toluene; Thiosulfate; Tetradecenoate (n-C14:1); Uracil; Xanthosine.
Boundary reactions, cytosol, leaves the system: 2-Octaprenyl-6-hydroxyphenol; P-Cresol; 4-Hydroxy-benzyl alcohol; 5'-deoxyribose; Bis-molybdopterin guanine dinucleotide; Lipoate (protein bound); Siroheme.